Riboflavin biosynthesis in Polaromonas naphthalenivorans CJ2

Class: Cofactor biosynthesis. Proteins placed by automatic annotation (unreviewed entries).

Sub-pathway: 2-hydroxy-3-oxobutyl phosphate from D-ribulose 5-phosphate
Step 1 of 1: 3,4-dihydroxy-2-butanone-4-phosphate synthase (EC 4.1.99.12). Genes: ribB (Pnap_2917, A1VRD8)
  D-ribulose 5-phosphate = (2S)-2-hydroxy-3-oxobutyl phosphate + formate + H(+) [RHEA:18457]

Sub-pathway: 5-amino-6-(D-ribitylamino)uracil from GTP
Step 2 of 4: diaminohydroxyphosphoribosylaminopyrimidine deaminase (EC 3.5.4.26); 5-amino-6-(5-phosphoribosylamino)uracil reductase (EC 1.1.1.193). Genes: Pnap_2915 (A1VRD6)
  2,5-diamino-6-hydroxy-4-(5-phosphoribosylamino)-pyrimidine + H2O + H(+) = 5-amino-6-(5-phospho-D-ribosylamino)uracil + NH4(+) [RHEA:21868]
  5-amino-6-(5-phospho-D-ribitylamino)uracil + NADP(+) = 5-amino-6-(5-phospho-D-ribosylamino)uracil + NADPH + H(+) [RHEA:17845]
